CRISPR-Cas system in Lichenihabitans psoromatis PAMC 29148

Genome GCF_004323635.1 (Alphaproteobacteria); 1 of 46 orthologous groups present.

- Csa3, CRISPR-associated protein Csa3, CARF domain (COG3415): EY713_RS10905 (WP_131114799.1, 353 aa)
Not found in this genome: Cas3 (COG1203), Csm5 (COG1332), Cmr4 (COG1336), Csm3 (COG1337), Cas2 (COG1343), Cas10 (COG1353), Cmr1 (COG1367), Csm2 (COG1421), Cas4 (COG1468), Csx1 (COG1517), Cas1 (COG1518), Csm4 (COG1567), Cas6 (COG1583), Cmr6 (COG1604), Cas5 (COG1688), Cmr3 (COG1769), Cas7 (COG1857), Cas3 (COG2254), Cmr5 (COG3337), Cas9 (COG3513), Cas7 (COG3649), Csm6 (COG4006), Cas4 (COG4343), Cas6a (COG5551), Cas10d (COG5930), Cas12a (COG5931), Cas3f (COG5932), Cas5f (COG5933), Cas6e (COG5934), Cas6f (COG5935), Cas7f (COG5936), Cas8a4 (COG5937), Cas8b1 (COG5938), Cas8b2 (COG5939), Cas8b3 (COG5940), Cas8c (COG5941), Cas8e (COG5942), Cas8f (COG5943), Cas8g1 (COG5944), Csb1gr7 (COG5945), Csb5gr5 (COG5946), Csc1gr5 (COG5947), Csc2gr7 (COG5948), Cse2gr11 (COG5949), Csx10gr5 (COG5950)
